Organism: Homo sapiens

Components:
- FAM209A (Protein FAM209A, UniProt Q5JX71)
- COX4I2 (Cytochrome c oxidase subunit 4 isoform 2, mitochondrial, UniProt Q96KJ9)

hu.MAP: huMAP3_02888.1
Evidence: machine learning method evidence used in automatic assertion (ECO:0008004)

Complex: Predicted complex COX4I2-FAM209A
Complex Portal accession: CPX-13654